# Cyanoamino acid metabolism - Rickettsia massiliae MTU5
KEGG pathway rms00460
Organism: Rickettsia massiliae MTU5 (Prokaryotes > Bacteria > Alphaproteobacteria > Rickettsia)
The steps and any description are KEGG's general ones. This genome's genes are matched to them by orthology.
Class: Metabolism > Metabolism of other amino acids

Reactions:
Dhurrin => (S)-4-Hydroxymandelonitrile. Dhurrin + H2O <=> (S)-4-Hydroxymandelonitrile + beta-D-Glucose (R10035, EC 3.2.1.21). Catalysed by beta-glucosidase: RMA_1121.
Glycine <=> L-Serine. 5,10-Methylenetetrahydrofolate + Glycine + H2O <=> Tetrahydrofolate + L-Serine (R00945, EC 2.1.2.1). Catalysed by glycine hydroxymethyltransferase: glyA (RMA_1172).
Prunasin => Mandelonitrile. Prunasin + H2O <=> Mandelonitrile + D-Glucose (R02558, EC 3.2.1.21). Catalysed by beta-glucosidase: RMA_1121.
Amygdalin => Prunasin. Prunasin + D-Glucose <=> Amygdalin + H2O (R02985, EC 3.2.1.21). Catalysed by beta-glucosidase: RMA_1121.
Lotaustralin => (2R)-2-Hydroxy-2-methylbutanenitrile. Lotaustralin + H2O <=> (2R)-2-Hydroxy-2-methylbutanenitrile + beta-D-Glucose (R10039, EC 3.2.1.21). Catalysed by beta-glucosidase: RMA_1121.
Linamarin => Acetone cyanohydrin. Linamarin + H2O <=> Acetone cyanohydrin + beta-D-Glucose (R10040, EC 3.2.1.21). Catalysed by beta-glucosidase: RMA_1121.
